Cobalamine/B12 biosynthesis in Kurthia zopfii NCTC404

Genome GCF_900637935.1 (Bacilli); 8 of 24 orthologous groups present.

- CysG, Uroporphyrinogen-III C-methyltransferase (COG0007; EC 2.1.1.107): EL223_RS11235 (WP_109350293.1, 250 aa)
- PduO, Cob(II)alamin adenosyltransferase (COG2096; EC 2.5.1.17): EL223_RS02390 (WP_109349677.1, 199 aa)
- CbiB, Cobalamin biosynthesis protein CobD/CbiB (COG1270; EC 6.3.1.10): EL223_RS02420 (WP_126342200.1, 324 aa)
- CobU, Adenosyl cobinamide kinase/adenosyl cobinamide phosphate guanylyltransferase (COG2087; EC 2.7.7.62;EC 2.7.1.156): EL223_RS02395 (WP_109349678.1, 131 aa), EL223_RS02410 (WP_126342195.1, 192 aa)
- CobS, Cobalamin synthase CobS (adenosylcobinamide-GDP ribazoletransferase) (COG0368; EC 2.7.8.26): EL223_RS02405 (WP_109349680.1, 256 aa)
- SirB, Sirohydrochlorin ferrochelatase (COG2138; EC 4.99.1.3): EL223_RS11230 (WP_126343973.1, 242 aa)
- CobT, NaMN:DMB phosphoribosyltransferase (COG2038; EC 2.4.2.21): EL223_RS13295 (WP_126344751.1, 332 aa)
- CbiZ, Adenosylcobinamide hydrolase (COG1865; EC 3.5.1.90): EL223_RS02425 (WP_126342202.1, 490 aa)
Not found in this genome: CobF (COG2243), CobJ (COG1010), CobM (COG2875), CobK (COG2099), CobL (COG2241), CobL (COG2242), CobH (COG2082), CobB (COG1797), CobN (COG1429), CobT2 (COG4547), BtuR (COG2109), CobQ (COG1492), CobY (COG2266), CbiK (COG4822), CbiG (COG2073), CbiD (COG1903)
